Protein lipoylation via endogenous pathway in Johnsonella ignava ATCC 51276

Class: Protein modification. Proteins placed by automatic annotation (unreviewed entries).

Sub-pathway: protein N(6)-(lipoyl)lysine from octanoyl-[acyl-carrier-protein]
Step 2 of 2: lipoyl synthase (EC 2.8.1.8). Genes: lipA (HMPREF9333_00089, G5GEV1)
  [[Fe-S] cluster scaffold protein carrying a second [4Fe-4S](2+) cluster] + N(6)-octanoyl-L-lysyl-[protein] + 2 oxidized [2Fe-2S]-[ferredoxin] + 2 S-adenosyl-L-methionine + 4 H(+) = [[Fe-S] cluster scaffold protein] + N(6)-[(R)-dihydrolipoyl]-L-lysyl-[protein] + 4 Fe(3+) + 2 hydrogen sulfide + 2 5'-deoxyadenosine + 2 L-methionine + 2 reduced [2Fe-2S]-[ferredoxin] [RHEA:16585]
